Elp3
Organism: Rattus norvegicus (translated from human by orthology)
Identifier: D4ACM1

Regulation collected from pathway and interaction resources:
Alk acts on Elp3 [PhosphoSite; PMID 31341009]
A0A0G2JSI8 regulates transcription of Elp3 [HTRIdb; PMID 20610535]
Foxp3 regulates transcription of Elp3 [HTRIdb; PMID 20554955]
Binding partners, no direction known: A6KDR5 [HINT, InnateDB, IntAct; PMID 11714725, 11818576, 18303054, 19185337, 22854966, 33961781, 36617428, 38750017]